Organism: Oryza sativa Japonica Group
Source: MapMan bin assignment (MapMan store resource 541)

Regulatory GTPase (1):
LOC4344232

Chaperone factor (1):
LOC_Os09g28480

Regulatory protein (1):
- LOC4343584 (protein THYLAKOID FORMATION1, chloroplastic-like)

Membrane fusion protein (1):
VIPP1

Membrane-remodeling GTPase (1):
LOC4338678

Biogenesis factor (1):
LOC4329168

Biogenesis factor (1):
- LOC4328038 (uncharacterized LOC4328038)

Regulatory protein (3):
- LOC4328331 (protein YELLOW LEAF 1, choloroplastic-like)
- LOC4328996 (RNA-binding protein Raly)
- LOC4340927 (protein FERTILITY RESTORER RF2, mitochondrial)

MapMan bin: Cell division > plastid division > thylakoid organisation
Identifier: 13.5.3
Parent bin: Cell division > plastid division
Child terms with annotated genes: Cell division > plastid division > thylakoid organisation > regulatory GTPase (OBGL) (1); Cell division > plastid division > thylakoid organisation > chaperone factor (SCO2/CYO1) (1); Cell division > plastid division > thylakoid organisation > regulatory protein (THF1) (1); Cell division > plastid division > thylakoid organisation > membrane fusion protein (VIPP) (1); Cell division > plastid division > thylakoid organisation > thylakoid membrane-remodeling GTPase (FZL) (1); Cell division > plastid division > thylakoid organisation > thylakoid biogenesis factor (CPSFL1) (1); Cell division > plastid division > thylakoid organisation > thylakoid biogenesis factor (ANU10) (1); Cell division > plastid division > thylakoid organisation > regulatory protein (EMB1303) (3)
